UDP-N-acetyl-alpha-D-glucosamine biosynthesis in Gracilibacillus halophilus YIM-C55.5

Class: Nucleotide-sugar biosynthesis. Proteins placed by automatic annotation (unreviewed entries).

Sub-pathway: UDP-N-acetyl-alpha-D-glucosamine from N-acetyl-alpha-D-glucosamine 1-phosphate
Step 1 of 1: UDP-N-acetylglucosamine diphosphorylase (EC 2.7.7.23); glucosamine-1-phosphate N-acetyltransferase (EC 2.3.1.157). Genes: glmU (J416_04446, N4WEF6)
  N-acetyl-alpha-D-glucosamine 1-phosphate + UTP + H(+) = UDP-N-acetyl-alpha-D-glucosamine + diphosphate [RHEA:13509]
  alpha-D-glucosamine 1-phosphate + acetyl-CoA = N-acetyl-alpha-D-glucosamine 1-phosphate + CoA + H(+) [RHEA:13725]
